Selenocysteinyl-tRNA(Sec) biosynthesis in Aquimonas voraii

Class: Aminoacyl-tRNA biosynthesis. Proteins placed by automatic annotation (unreviewed entries).

Sub-pathway: L-seryl-tRNA(Sec) from L-serine and tRNA(Sec)
Step 1 of 1: serine--tRNA ligase (EC 6.1.1.11). Genes: serS (SAMN04488509_101668, A0A1G6SU31)
  tRNA(Sec) + L-serine + ATP = L-seryl-tRNA(Sec) + AMP + diphosphate + H(+) [RHEA:42580]
  tRNA(Ser) + L-serine + ATP = L-seryl-tRNA(Ser) + AMP + diphosphate + H(+) [RHEA:12292]
